Phospholipid metabolism in Paenibacillus beijingensis

Class: Lipid metabolism. Proteins placed by automatic annotation (unreviewed entries).

Member: acyl phosphate:glycerol-3-phosphate acyltransferase (EC 2.3.1.275). Genes: plsY (VN24_24825, A0A0D5NQD1)
  an acyl phosphate + sn-glycerol 3-phosphate = a 1-acyl-sn-glycero-3-phosphate + phosphate [RHEA:34075]
Member: phosphate acyltransferase (EC 2.3.1.274). Genes: plsX (VN24_20600, A0A0D5NMX7)
  a fatty acyl-[ACP] + phosphate = an acyl phosphate + holo-[ACP] [RHEA:42292]
